Organism: Paraburkholderia solisilvae. Proteins placed by automatic annotation (unreviewed entries).

Member: anhydro-N-acetylmuramic acid kinase (EC 2.7.1.170). Genes: anmK (LMG29739_00841, A0A6J5D863)
  1,6-anhydro-N-acetyl-beta-muramate + ATP + H2O = N-acetyl-D-muramate 6-phosphate + ADP + H(+) [RHEA:24952]

Pathway: 1,6-anhydro-N-acetylmuramate degradation (amino-sugar metabolism) in Paraburkholderia solisilvae.
